Glutathione biosynthesis

Organism: Brachypodium distachyon
Source: Plant Reactome R-BDI-1119483

Inferred computationally, by protein orthology, from the curated rice pathway; names of forms and residue numbers follow that pathway's proteins.

Part of: Cofactor biosyntheses

Steps in order:

Reaction 1: Glutamate--cysteine ligase
Inputs: L-Cys + L-Glu + ATP
Outputs: gGluCys + Pi + ADP
Location: cytosol
Enzyme or catalyst: LOC100837682, glutamate-cysteine ligase activity (EC 6.3.2.2)
Where:
  L-Cys = L-cysteine zwitterion
  L-Glu = L-glutamate(1-)
  gGluCys = L-gamma-glutamyl-L-cysteinate(1-)
Follows, from another pathway: 5-oxoprolinase (ATP-hydrolysing) (in Gamma-glutamyl cycle)
Next: step 2

Reaction 2: glutathione synthetase
Inputs: gGluCys + ATP + Gly
Outputs: GSH + Pi + ADP
Location: cytosol
Enzyme or catalyst: Glutathione synthase., glutathione synthase activity (EC 6.3.2.3)
Where:
  Gly = glycine zwitterion
  GSH = glutathionate(1-)
  Glutathione synthase. = any of LOC100840147, LOC100833508, LOC100837821

Members (4): LOC100833508, LOC100837682, LOC100837821, LOC100840147